EMBL GEMs Gemella asaccharolytica KA00071: genome-scale metabolic model of Gemella asaccharolytica KA00071
Built automatically with CarveMe from the RefSeq genome (Machado et al. 2018, PMID 30192979).

The model has 707 reactions, 583 metabolites and 254 genes. Metabolites by compartment: cytosol 423, extracellular space 92, periplasm 68.
The model file names no subsystems; reactions are grouped by the subsystem or pathway that their identifiers have in BiGG, VMH, KEGG or MetaCyc, so a group may be only a fragment of its pathway.

Subsystems (reactions, genes):
- Exchange and demand reactions: 93, 0
- Nucleotide Salvage Pathway: 57, 26
- Glycerophospholipid metabolism: 52, 4
- Cofactor and Prosthetic Group Biosynthesis: 49, 29
- Transport, Inner Membrane: 48, 11
- Transport: 46, 29
- Cell Envelope Biosynthesis: 32, 17
- Alternate Carbon Metabolism: 29, 21
- Transport, extracellular: 29, 14
- Methionine Metabolism: 19, 9
- Purine and Pyrimidine Biosynthesis: 17, 13
- Glycolysis / Gluconeogenesis: 17, 16
- Transport, Outer Membrane Porin: 16, 0
- Inorganic Ion Transport and Metabolism: 11, 3
- Reactions with no subsystem: 11, 6
- Pentose phosphate pathway: 11, 9
- Cysteine Metabolism: 10, 8
- Folate Metabolism: 9, 6
- Membrane Metabolism: 9, 0
- Membrane Lipid Metabolism: 8, 1
- Arginine and proline metabolism: 7, 5
- Pyruvate metabolism: 6, 6
- Sterol Biosynthesis: 6, 3
- Threonine and Lysine Metabolism: 5, 1
- Tyrosine, Tryptophan, and Phenylalanine Metabolism: 5, 2
- Glycine and Serine Metabolism: 5, 5
- Vitamins and Cofactor Biosynthesis: 5, 2
- Amino acids and related molecules: 4, 3
- Alanine and Aspartate Metabolism: 4, 3
- Pyrimidine metabolism: 4, 3
- Nucleotides and nucleic acids: 4, 1
- Transport, Outer Membrane: 3, 0
- Nucleotide Metabolism: 3, 3
- Amino Acid Metabolism: 3, 2
- Butanoate metabolism: 3, 2
- Folate biosynthesis: 3, 2
- Fatty Acid Metabolism: 3, 0
- Carbohydrates and related molecules: 3, 1
- PHAs Metabolism: 2, 0
- Nucleotides: 2, 1
- Aromatic Compound degradation: 2, 0
- Oxidative Phosphorylation: 2, 2
- Polyprenyl Metabolism: 2, 1
- Fatty acid synthesis: 2, 0
- Glutamate metabolism: 2, 2
- Methylglyoxal Metabolism: 2, 1
- Glycine, serine, alanine, and threonine metabolism: 2, 1
- ATP-driven transport: 2, 2
- Biomass and maintenance functions: 2, 3
- TCA cycle: 2, 3
- Gluconeogenesis: 2, 0
- Anaplerotic Reactions: 2, 3
- Aromatic Compounds Degradation, B Ketoadipate pathway: 1, 0
- Benzoate degradation: 1, 1
- Alternate Carbon, Butanediol Metabolism: 1, 4
- IMP Biosynthesis: 1, 0
- Sulfur metabolism: 1, 0
- ARG transport: 1, 1
- Secondary transporters: 1, 0
- Membrane bioenergetics: 1, 2
- Other Amino Acid Metabolism: 1, 1
- Glycerolipid metabolism: 1, 1
- Tetrahydrobiopterin: 1, 1
- Respiratory chain: 1, 0
- Galactose metabolism: 1, 0
- Glucan Metabolism: 1, 0
- Glyoxylate and dicarboxylate metabolism: 1, 1
- Calvin cycle/Pentose phosphate pathway: 1, 0
- Tyrosine metabolism: 1, 1
- Channel-type facilitator: 1, 4
- Wood Ljungadhl Pathway: 1, 0
- Nicotinate and nicotinamide metabolism: 1, 1
- Purine metabolism: 1, 0
- Nitrite metabolism: 1, 1
- Homogentisate Pathway: 1, 0
- NAD Metabolism: 1, 1
- Propanoate metabolism: 1, 0
- Central Metabolism: 1, 1
- Histidine metabolism: 1, 1
- Phosphate and sulfur: 1, 1
- Valine, leucine, and isoleucine metabolism: 1, 1
- Thiamine metabolism: 1, 1

Biomass reaction Biomass reaction: 0.000215957 10-Formyltetrahydrofolate + 0.497466 L-Alanine + 0.000215957 S-Adenosyl-L-methionine + 0.286451 L-Arginine + 0.233442 L-Asparagine + 0.233442 L-Aspartate + 52.4155 ATP + 0.00504062 Calcium + 0.00504062 Chloride + 0.000557809 Coenzyme A + 9.68419e-05 Co2+ + 0.129292 CTP + 0.000686609 Cu2+ + 0.0886878 L-Cysteine + 0.0253397 DATP + 0.0261638 DCTP + 0.0261638 DGTP + 0.0253397 DTTP + 0.000215957 Flavin adenine dinucleotide oxidized + 0.00650293 Fe2+ + 0.00756142 Fe3+ + 0.254849 L-Glutamine + 0.254849 L-Glutamate + 0.59329 Glycine + 0.208303 GTP + 47.0666 H2O + 0.0917461 L-Histidine + 0.281354 L-Isoleucine + 0.189029 Potassium + 0.436303 L-Leucine + 0.332324 L-Lysine + 0.148832 L-Methionine + 0.00840103 Magnesium + 0.000215957 5,10-Methylenetetrahydrofolate + 0.000669178 Mn2+ + 9.68419e-05 Menaquinol 8 + 0.00177318 Nicotinamide adenine dinucleotide + 0.000432883 Nicotinamide adenine dinucleotide phosphate + 0.179414 L-Phenylalanine + 0.214074 L-Proline + 0.000215957 Pyridoxal 5'-phosphate + 0.000215957 Riboflavin + 0.208977 L-Serine + 0.004201 Sulfate + 0.000215957 5,6,7,8-Tetrahydrofolate + 0.000215957 Thiamine diphosphate + 0.245675 L-Threonine + 0.0550478 L-Tryptophan + 0.133541 L-Tyrosine + 0.0968419 Undecaprenyl-diphospho-N-acetylmuramoyl-(N-acetylglucosamine)-L-ala-D-glu-meso-2,6-diaminopimeloyl-D-ala-D-ala + 0.139553 UTP + 0.409798 L-Valine + 0.000330231 Zinc => 52.2462 ADP + 52.2462 H+ + 52.242 Phosphate + 0.749462 Diphosphate